Th1 and Th2 cell differentiation - Myotis yumanensis (Yuma myotis)
KEGG pathway myum04658
Organism: Myotis yumanensis (Yuma myotis) (Eukaryotes > Animals > Mammals > Chiroptera)
Projected from a reference pathway through KEGG orthologs, so not all of it need apply to this organism.
Class: Organismal Systems > Immune system

Interactions and regulation (reference wiring, genes placed by orthology):
  DLL3/DLL4/DLL1 activates NOTCH3.
  NOTCH3 activates RBPJ/RBPJL and the complex of NFKB1 + RELA.
  The complex of NFKB1 + RELA induces expression of IFNG.
  RBPJ/RBPJL induces expression of TBX21.
  IFNG activates IFNGR1/IFNGR2.
  IFNGR1/IFNGR2 activates STAT1.
  IFNGR1/IFNGR2 binds JAK1/JAK2.
  STAT1 induces expression of TBX21, IFNG and IL12RB1/IL12RB2.
  TBX21 induces expression of IFNG and IL12RB1/IL12RB2.
  TBX21 represses expression of IL4.
  TBX21 binds RUNX3.
  IL12A/IL12B activates IL12RB1/IL12RB2.
  IL12RB1/IL12RB2 activates STAT4.
  IL12RB1/IL12RB2 binds JAK2 and TYK2.
  STAT4 induces expression of TBX21, IFNG and IL12RB1/IL12RB2.
  CD4 binds LCK.
  LCK activates ZAP70.
  ZAP70 activates LAT.
  LAT activates PLCG1.
  PLCG1 activates D-myo-Inositol 1,4,5-trisphosphate and Diacylglycerol.
  Diacylglycerol activates PRKCQ.
  PRKCQ indirectly activates CHUK/IKBKB.
  CHUK/IKBKB phosphorylates NFKBIB/NFKBIA.
  Calcium cation activates PPP3CA group (PPP3CA, PPP3CC, PPP3CB, PPP3R1, PPP3R2).
  PPP3CA group activates NFATC2/NFATC1/NFATC3 by dephosphorylation.
  NFATC2/NFATC1/NFATC3 induces expression of TBX21, IFNG, IL12RB1/IL12RB2, IL2RA, 139009252 [IL4R]/139009366 [IL4R], IL4, IL2, IL5 and IL13.
  139012600 [MHC2] group (139012600 [MHC2], 139012601 [MHC2], 139012602 [MHC2], 139012604 [MHC2], 139012605 [MHC2], 139012606 [MHC2], 139012607 [MHC2], 139012608 [MHC2], 139012635 [MHC2], 139012640 [MHC2], 139012644 [MHC2], 139012645 [MHC2], 139012647 [MHC2], 139012648 [MHC2], 139012649 [MHC2], 139012650 [MHC2], 139012651 [MHC2], 139013270 [MHC2], 139013271 [MHC2], 139013272 [MHC2], 139013273 [MHC2]) activates CD247.
  CD247 binds ZAP70.
  MAPK1/MAPK3 activates FOS by phosphorylation.
  FOS induces expression of TBX21, IFNG, IL12RB1/IL12RB2, IL2RA, 139009252 [IL4R]/139009366 [IL4R], IL4, IL2, IL5 and IL13.
  NFKB1/RELA dissociates from NFKBIB/NFKBIA.
  NFKB1/RELA induces expression of TBX21, IFNG, IL12RB1/IL12RB2, IL2RA, 139009252 [IL4R]/139009366 [IL4R], IL4, IL2, IL5 and IL13.
  IL2 activates IL2RA/IL2RB/METTL8.
  IL2RA/IL2RB/METTL8 activates STAT5B/138994471 [STAT5A].
  IL2RA/IL2RB/METTL8 binds JAK1/JAK3.
  STAT5B/138994471 [STAT5A] induces expression of IL2RA, 139009252 [IL4R]/139009366 [IL4R], IL4 and IL2.
  MAPK11 group (MAPK11, MAPK12, MAPK13, MAPK14) activates JUN by phosphorylation.
  JUN induces expression of TBX21, IFNG, IL12RB1/IL12RB2, IL2RA, 139009252 [IL4R]/139009366 [IL4R], IL4, IL2, IL5 and IL13.
  MAPK10/MAPK9/MAPK8 activates JUN by phosphorylation.
  IL4 activates 139009252 [IL4R]/139009366 [IL4R].
  139009252 [IL4R]/139009366 [IL4R] activates STAT6.
  139009252 [IL4R]/139009366 [IL4R] binds JAK1/JAK3.
  STAT6 induces expression of IL2RA, 139009252 [IL4R]/139009366 [IL4R], IL4 and IL2.
  JAG1/JAG2 activates NOTCH1/NOTCH2.
  NOTCH1/NOTCH2 activates RBPJ/RBPJL.
  RBPJ/RBPJL induces expression of IL4.
  MAF induces expression of IL2RA, 139009252 [IL4R]/139009366 [IL4R] and IL4.

Genes:
  PLCG1 (139014149): (RefSeq) 1-phosphatidylinositol 4,5-bisphosphate phosphodiesterase gamma-1 isoform X1 [K01116; EC 3.1.4.11]
  NFKB1 (138992969): nuclear factor NF-kappa-B p105 subunit [K02580]
  NFKBIB (138996962): NF-kappa-B inhibitor beta [K02581]
  NOTCH1 (139020617): Notch 1 [K02599]
  PPP3CA (138993020): serine/threonine-protein phosphatase 2B catalytic subunit [K04348; EC 3.1.3.16]
  PPP3CC (139011196): serine/threonine-protein phosphatase 2B catalytic subunit [K04348; EC 3.1.3.16]
  PPP3CB (139022023): serine/threonine-protein phosphatase 2B catalytic subunit [K04348; EC 3.1.3.16]
  MAPK1 (138997965): mitogen-activated protein kinase 1/3 [K04371; EC 2.7.11.24]
  MAPK3 (139009286): mitogen-activated protein kinase 1/3 [K04371; EC 2.7.11.24]
  FOS (139011136): (RefSeq) LOW QUALITY PROTEIN: protein c-Fos [K04379]
  MAPK10 (138993863): mitogen-activated protein kinase 8/9/10 (c-Jun N-terminal kinase) [K04440; EC 2.7.11.24]
  MAPK9 (139011301): mitogen-activated protein kinase 8/9/10 (c-Jun N-terminal kinase) [K04440; EC 2.7.11.24]
  MAPK8 (139022111): mitogen-activated protein kinase 8/9/10 (c-Jun N-terminal kinase) [K04440; EC 2.7.11.24]
  MAPK11 (139005829): p38 MAP kinase [K04441; EC 2.7.11.24]
  MAPK12 (139007681): p38 MAP kinase [K04441; EC 2.7.11.24]
  MAPK13 (139012572): p38 MAP kinase [K04441; EC 2.7.11.24]
  MAPK14 (139012574): p38 MAP kinase [K04441; EC 2.7.11.24]
  NFATC1 (139013961): nuclear factor of activated T-cells, cytoplasmic 1 [K04446]
  JAK2 (139021235): Janus kinase 2 [K04447; EC 2.7.10.2]
  JUN (139003413): transcription factor AP-1 [K04448]
  CHUK (139021820): inhibitor of nuclear factor kappa-B kinase subunit alpha [K04467; EC 2.7.11.10]
  IFNG (139005391): (RefSeq) interferon gamma [K04687]
  NFKBIA (139018949): (RefSeq) NF-kappa-B inhibitor alpha [K04734]
  RELA (139018756): transcription factor p65 [K04735]
  IL12RB1 (139009935): interleukin 12 receptor beta-1 [K05063]
  IL12RB2 (139003454): interleukin 12 receptor beta-2 [K05064]
  IL2RA (139006358): interleukin-2 receptor subunit alpha [K05068]
  IL2RB (139005772): interleukin 2 receptor beta [K05069]
  METTL8 (139015240): interleukin 2 receptor gamma [K05070]
  139009252: interleukin 4 receptor [K05071]
  139009366: interleukin 4 receptor [K05071]
  IFNGR1 (139012198): interferon gamma receptor 1 [K05132]
  IFNGR2 (139004329): interferon gamma receptor 2 [K05133]
  IL12A (139002278): (RefSeq) interleukin-12 subunit alpha [K05406]
  IL12B (139011594): (RefSeq) interleukin-12 subunit beta [K05425]
  IL5 (139010500): interleukin-5 [K05428]
  IL2 (139011700): (RefSeq) interleukin-2 [K05429]
  IL4 (139010119): interleukin-4 [K05430]
  IL13 (139010120): interleukin 13 [K05435]
  LCK (139003124): lymphocyte cell-specific protein tyrosine kinase [K05856; EC 2.7.10.2]
  DLL3 (138996988): delta [K06051]
  DLL4 (139003316): delta [K06051]
  DLL1 (139012017): delta [K06051]
  JAG1 (139013691): jagged-1 [K06052]
  RBPJ (138997017): recombining binding protein suppressor of hairless [K06053]
  RBPJL (139014115): recombining binding protein suppressor of hairless [K06053]
  PPP3R1 (139019962): serine/threonine-protein phosphatase 2B regulatory subunit [K06268]
  PPP3R2 (139020463): serine/threonine-protein phosphatase 2B regulatory subunit [K06268]
  CD3D (139017562): T-cell surface glycoprotein CD3 delta chain [K06450]
  CD3E (139017560): T-cell surface glycoprotein CD3 epsilon chain isoform X1 [K06451]
  CD3G (139018326): T-cell surface glycoprotein CD3 gamma chain [K06452]
  CD247 (138995550): CD3Z antigen, zeta polypeptide [K06453]
  CD4 (139005705): T-cell surface glycoprotein CD4 [K06454]
  139012600: MHC class II antigen [K06752]
  139012601: MHC class II antigen [K06752]
  139012602: MHC class II antigen [K06752]
  139012604: MHC class II antigen [K06752]
  139012605: MHC class II antigen [K06752]
  139012606: MHC class II antigen [K06752]
  139012607: MHC class II antigen [K06752]
  139012608: MHC class II antigen [K06752]
  139012635: MHC class II antigen [K06752]
  139012640: MHC class II antigen [K06752]
  139012644: MHC class II antigen [K06752]
  139012645: MHC class II antigen [K06752]
  139012647: MHC class II antigen [K06752]
  139012648: MHC class II antigen [K06752]
  139012649: MHC class II antigen [K06752]
  139012650: MHC class II antigen [K06752]
  139012651: MHC class II antigen [K06752]
  139013270: MHC class II antigen [K06752]
  139013271: MHC class II antigen [K06752]
  139013272: MHC class II antigen [K06752]
  139013273: MHC class II antigen [K06752]
  IKBKB (139006025): inhibitor of nuclear factor kappa-B kinase subunit beta [K07209; EC 2.7.11.10]
  ZAP70 (139020166): tyrosine-protein kinase ZAP-70 [K07360; EC 2.7.10.2]
  LAT (139008326): linker for activation of T cells family member 1 [K07362]
  MAF (138996984): transcription factor Maf [K09035]
  RUNX3 (139003009): runt-related transcription factor 3 [K09279]
  TBX21 (138994017): T-box protein 21 [K10166]
  JAK1 (139003437): Janus kinase 1 [K11217; EC 2.7.10.2]
  JAK3 (139011126): Janus kinase 3 [K11218; EC 2.7.10.2]
  TYK2 (139010935): non-receptor tyrosine-protein kinase TYK2 [K11219; EC 2.7.10.2]
  STAT1 (139014871): signal transducer and activator of transcription 1 [K11220]
  STAT4 (139014872): signal transducer and activator of transcription 4 [K11222]
  138994471: signal transducer and activator of transcription 5A [K11223]
  STAT5B (138994472): signal transducer and activator of transcription 5B [K11224]
  STAT6 (139007000): signal transducer and activator of transcription 6 [K11225]
  NFATC2 (139013618): nuclear factor of activated T-cells, cytoplasmic 2 [K17332]
  NFATC3 (138996745): nuclear factor of activated T-cells, cytoplasmic 3 [K17333]
  PRKCQ (138992676): novel protein kinase C theta type [K18052; EC 2.7.11.13]
  NOTCH2 (138995430): Notch 2 [K20994]
  NOTCH3 (139011064): Notch 3 [K20995]
  JAG2 (139008479): jagged-2 [K21635]
